Pathway: Lysosome - Hippoglossus stenolepis (Pacific halibut)
KEGG pathway hsp04142
Organism: Hippoglossus stenolepis (Pacific halibut) (Eukaryotes > Animals > Fishes > other Teleostei)
The steps and any description are KEGG's general ones. This genome's genes are matched to them by orthology.
Class: Cellular Processes > Transport and catabolism

Lysosomes are membrane-delimited organelles in animal cells serving as the cell's main digestive compartment to which all sorts of macromolecules are delivered for degradation. They contain more than 40 hydrolases in an acidic environment (pH of about 5). After synthesis in the ER, lysosomal enzymes are decorated with mannose-6-phosphate residues, which are recognized by mannose-6-phosphate receptors in the trans-Golgi network. They are packaged into clathrin-coated vesicles and are transported to late endosomes. Substances for digestion are acquired by the lysosomes via a series of processes including endocytosis, phagocytosis, and autophagy.

Genes:
- pikfyve (118120546): 1-phosphatidylinositol 3-phosphate 5-kinase [K00921; EC 2.7.1.150]
- lipf (118100763): gastric triacylglycerol lipase [K01052; EC 3.1.1.13]
- 118113298: lysosomal thioesterase PPT2-A [K01074; EC 3.1.2.22]
- ppt2b (118124754): lysosomal thioesterase PPT2 [K01074; EC 3.1.2.22]
- ppt1 (118124869): palmitoyl-protein thioesterase 1 [K01074; EC 3.1.2.22]
- nagpa (118114168): N-acetylglucosamine-1-phosphodiester alpha-N-acetylglucosaminidase [K01125; EC 3.1.4.45]
- galns (118106961): N-acetylgalactosamine-6-sulfatase isoform X1 [K01132; EC 3.1.6.4]
- arsa (118109699): arylsulfatase A [K01134; EC 3.1.6.8]
- arsb (118098096): arylsulfatase B [K01135; EC 3.1.6.12]
- ids (118112730): iduronate 2-sulfatase [K01136; EC 3.1.6.13]
- gnsa (118101574): N-acetylglucosamine-6-sulfatase [K01137; EC 3.1.6.14]
- gnsb (118125462): glucosamine (N-acetyl)-6-sulfatase (Sanfilippo disease IIID), b isoform X1 [K01137; EC 3.1.6.14]
- dnase2 (118113755): deoxyribonuclease-2-alpha [K01158; EC 3.1.22.1]
- dnase2b (118121271): LOW QUALITY PROTEIN: deoxyribonuclease-2-beta [K01158; EC 3.1.22.1]
- 124854702: LOW QUALITY PROTEIN: deoxyribonuclease-2-alpha-like [K01158; EC 3.1.22.1]
- 124854704: deoxyribonuclease-2-alpha-like [K01158; EC 3.1.22.1]
- 124854750: deoxyribonuclease-2-alpha-like [K01158; EC 3.1.22.1]
- neu1 (118125172): sialidase-1 isoform X1 [K01186; EC 3.2.1.18]
- gla (118112326): alpha-galactosidase A [K01189; EC 3.2.1.22]
- manba (118116807): beta-mannosidase [K01192; EC 3.2.1.25]
- gusb (118121754): beta-glucuronidase [K01195; EC 3.2.1.31]
- 118101906: hyaluronidase-1 [K01197; EC 3.2.1.35]
- hyal2b (118102526): hyaluronidase-2 [K01197; EC 3.2.1.35]
- hyal2a (118103654): hyaluronidase-2 [K01197; EC 3.2.1.35]
- hyal1 (118105413): hyaluronidase-1 isoform X1 [K01197; EC 3.2.1.35]
- 118109093: hyaluronidase-5 [K01197; EC 3.2.1.35]
- hyal6 (118109119): hyaluronoglucosaminidase 6 [K01197; EC 3.2.1.35]
- 118110106: hyaluronidase-5 [K01197; EC 3.2.1.35]
- hyal4 (118110245): hyaluronidase-4 [K01197; EC 3.2.1.35]
- hyal3 (118110929): hyaluronidase-3 isoform X1 [K01197; EC 3.2.1.35]
- si:dkey-72l14.3 (118110982): glyco_hydro_56 domain-containing protein [K01197; EC 3.2.1.35]
- gba1 (118113484): lysosomal acid glucosylceramidase [K01201; EC 3.2.1.45]
- galcb (118116615): galactocerebrosidase isoform X1 [K01202; EC 3.2.1.46]
- naga (118099815): alpha-N-acetylgalactosaminidase [K01204; EC 3.2.1.49]
- naglu (118100385): alpha-N-acetylglucosaminidase [K01205; EC 3.2.1.50]
- fuca2 (118116603): plasma alpha-L-fucosidase [K01206; EC 3.2.1.51]
- 118125083: tissue alpha-L-fucosidase [K01206; EC 3.2.1.51]
- 118125154: tissue alpha-L-fucosidase [K01206; EC 3.2.1.51]
- idua (118115441): alpha-L-iduronidase [K01217; EC 3.2.1.76]
- ctsc (118106176): dipeptidyl peptidase 1 [K01275; EC 3.4.14.1]
- tpp1 (118116307): tripeptidyl-peptidase 1 isoform X1 [K01279; EC 3.4.14.9]
- ctsbb (118099519): cathepsin Bb [K01363; EC 3.4.22.1]
- ctsba (118109995): cathepsin B [K01363; EC 3.4.22.1]
- ctsla (118114579): cathepsin La [K01365; EC 3.4.22.15]
- cts12 (118121288): procathepsin L [K01365; EC 3.4.22.15]
- ctsh (118108131): pro-cathepsin H isoform X1 [K01366; EC 3.4.22.16]
- ctss2.1 (118113996): cathepsin S, ortholog2, tandem duplicate 1 [K01368; EC 3.4.22.27]
- 118125133: cathepsin S-like [K01368; EC 3.4.22.27]
- lgmn (118116851): legumain isoform X1 [K01369; EC 3.4.22.34]
- ctsk (118114030): cathepsin K isoform X1 [K01371; EC 3.4.22.38]
- 124855045: procathepsin L-like isoform X1 [K01371; EC 3.4.22.38]
- 124855046: procathepsin L-like [K01371; EC 3.4.22.38]
- ctsf (118112314): cathepsin F [K01373; EC 3.4.22.41]
- ctso (118111986): cathepsin O isoform X1 [K01374; EC 3.4.22.42]
- ctsd (118109046): cathepsin D [K01379; EC 3.4.23.5]
- napsa (118124028): napsin-A [K01379; EC 3.4.23.5]
- nots (118101601): LOW QUALITY PROTEIN: nothepsin [K01382; EC 3.4.23.34]
- aga (118112532): N(4)-(beta-N-acetylglucosaminyl)-L-asparaginase [K01444; EC 3.5.1.26]
- sgsh (118120655): N-sulphoglucosamine sulphohydrolase [K01565; EC 3.10.1.1]
- atp6v1h (118117598): V-type H+-transporting ATPase subunit H [K02144]
- atp6v1ab (118098816): V-type proton ATPase catalytic subunit A [K02145; EC 7.1.2.2]
- 118122387: V-type proton ATPase catalytic subunit A [K02145; EC 7.1.2.2]
- 118117988: V-type proton ATPase subunit d 1 [K02146]
- atp6v1b2a (118119018): V-type H+-transporting ATPase subunit B [K02147]
- 118114197: V-type H+-transporting ATPase subunit C [K02148]
- atp6v1c2 (118116637): V-type H+-transporting ATPase subunit C [K02148]
- atp6v1c1b (118125175): V-type H+-transporting ATPase subunit C [K02148]
- atp6v1d (118099916): V-type H+-transporting ATPase subunit D [K02149]
- 118101309: V-type H+-transporting ATPase subunit E [K02150]
- 118101995: V-type H+-transporting ATPase subunit E [K02150]
- atp6v1e1a (118109023): V-type H+-transporting ATPase subunit E [K02150]
- atp6v1f (118101983): V-type H+-transporting ATPase subunit F [K02151]
- atp6v1g1 (118125908): V-type H+-transporting ATPase subunit G [K02152]
- atp6v0e2 (118099467): V-type H+-transporting ATPase subunit e [K02153]
- atp6v0e1 (118112295): V-type H+-transporting ATPase subunit e [K02153]
- atp6v0a2a (118098085): V-type H+-transporting ATPase subunit a [K02154]
- atp6v0a1b (118100988): V-type H+-transporting ATPase subunit a [K02154]
- 118112566: V-type H+-transporting ATPase subunit a [K02154]
- 118115414: V-type H+-transporting ATPase subunit a [K02154]
- atp6v0a1a (118123502): V-type H+-transporting ATPase subunit a [K02154]
- atp6v0cb (118100241): V-type H+-transporting ATPase 16kDa proteolipid subunit [K02155]
- atp6v0ca (118123206): V-type H+-transporting ATPase 16kDa proteolipid subunit [K02155]
- atp6v0b (118118113): V-type H+-transporting ATPase 21kDa proteolipid subunit [K03661]
- atp6ap1a (118110853): V-type H+-transporting ATPase S1 subunit [K03662]
- 118111461: V-type H+-transporting ATPase S1 subunit [K03662]
- lamtor3 (118116275): ragulator complex protein LAMTOR3 [K04370]
- clta (118117244): clathrin light chain A [K04644]
- cltb (118112446): clathrin light chain B [K04645]
- 118106442: clathrin heavy chain [K04646]
- cltcl1 (118114647): clathrin heavy chain [K04646]
- cltca (118121811): clathrin heavy chain [K04646]
- 118123888: mucolipin-1 [K04992]
- mcoln2 (118121037): mucolipin 2 [K04993]
- mcoln3a (118118272): mucolipin 3 [K04994]
- mcoln3b (118121094): mucolipin 3 [K04994]
- clcn7 (118124054): chloride channel 7 [K05016]
- tlr3 (118124040): toll-like receptor 3 [K05401]
- tlr9 (118111008): toll-like receptor 7 [K05404]
- tlr7 (118120441): toll-like receptor 7 [K05404]
- abca2 (118115035): ATP-binding cassette sub-family A member 2 isoform X1 [K05642]
- abca5 (118100716): ATP-binding cassette sub-family A member 5 isoform X1 [K05648]
- abcb9 (118115575): ATP-binding cassette sub-family B member 9 [K05656]
- pla2g15 (118109795): group XV phospholipase A2 [K06129; EC 3.1.1.5]
- cd63 (118111011): CD63 antigen [K06497]
- cd68 (118102213): CD68 antigen [K06501]
- lamp2 (118112614): lysosomal-associated membrane protein 1/2 [K06528]
- lamp1b (118119728): lysosomal-associated membrane protein 1/2 [K06528]
- lamp1a (118124720): lysosomal-associated membrane protein 1/2 [K06528]
- cd164 (118099342): CD164 antigen [K06546]
- lamp3 (118121147): lysosomal-associated membrane protein 3 [K06562]
- igf2r (118099222): insulin-like growth factor 2 receptor [K06564]
- mtor (118110357): serine/threonine-protein kinase mTOR isoform X1 [K07203; EC 2.7.11.1]
- rptor (118125634): LOW QUALITY PROTEIN: regulatory-associated protein of mTOR [K07204]
- si:dkey-13a21.4 (118104624): Ras-related protein Rab-7A [K07897; EC 3.6.5.2]
- 118104789: Ras-related protein Rab-7A [K07897; EC 3.6.5.2]
- 118104821: Ras-related protein Rab-7A [K07897; EC 3.6.5.2]
- arl8bb (118104873): ADP-ribosylation factor-like protein 8 [K07955]
- arl8ba (118105229): ADP-ribosylation factor-like protein 8 [K07955]
- 118110771: ADP-ribosylation factor-like protein 8 [K07955]
- slc2a6 (118124017): solute carrier family 2, facilitated glucose transporter member 6 [K08144]
- gnptab (118101279): N-acetylglucosamine-1-phosphotransferase subunits alpha/beta isoform X1 [K08239; EC 2.7.8.17]
- mlst8 (118100422): target of rapamycin complex subunit LST8 [K08266]
- bloc1s4 (118124832): biogenesis of lysosome-related organelles complex 1 subunit 4 [K08366]
- stx17 (118114346): syntaxin 17 [K08491]
- snap29 (118114975): synaptosomal-associated protein 29 [K08509]
- vamp8 (118115328): vesicle-associated membrane protein 8 [K08512]
- si:ch73-234b20.5 (118125485): vesicle-associated membrane protein 8 [K08512]
- vamp7 (118112590): vesicle-associated membrane protein 7 [K08515]
- ctsz (118105306): cathepsin Z [K08568; EC 3.4.18.1]
- 118112367: cathepsin Z [K08568; EC 3.4.18.1]
- 118118260: LOW QUALITY PROTEIN: cathepsin Z [K08568; EC 3.4.18.1]
- tfe3b (118104686): transcription factor E3b isoform X1 [K09105]
- tfe3a (118111147): transcription factor E3a [K09105]
- mitfa (118102296): melanocyte inducing transcription factor a [K09455]
- 118111385: microphthalmia-associated transcription factor isoform X1 [K09455]
- gnptg (118100250): N-acetylglucosamine-1-phosphate transferase, gamma subunit [K10087]
- m6pr (118113230): cation-dependent mannose-6-phosphate receptor [K10089]
- 118120442: toll-like receptor 8 [K10170]
- hgsnat (118117906): heparan-alpha-glucosaminide N-acetyltransferase isoform X1 [K10532; EC 2.3.1.78]
- si:dkey-192p21.6 (118119139): heparan-alpha-glucosaminide N-acetyltransferase [K10532; EC 2.3.1.78]
- telo2 (118101052): telomere length regulation protein TEL2 homolog [K11137]
- 118119730: AP-2 complex subunit alpha [K11824]
- ap2a1 (118123809): AP-2 complex subunit alpha [K11824]
- 118122203: AP-2 complex subunit beta-1 [K11825]
- 118118226: AP-2 complex subunit mu-1 [K11826]
- ap2s1 (118105891): AP-2 complex subunit sigma-1 [K11827]
- slc17a5 (118118937): sialin [K12301]
- si:ch1073-513e17.1 (118124604): sialin isoform X1 [K12301]
- entpd4 (118114926): ectonucleoside triphosphate diphosphohydrolase 4 isoform X1 [K12305; EC 3.6.1.6]
- mfsd8 (118102858): major facilitator superfamily domain-containing protein 8 [K12307]
- mfsd8l2 (118118055): major facilitator superfamily domain-containing protein 8 [K12307]
- mfsd8l1 (118121567): uncharacterized protein mfsd8l1 isoform X1 [K12307]
- glb1 (118121429): beta-galactosidase [K12309; EC 3.2.1.23]
- ctbs (118121515): di-N-acetylchitobiase [K12310; EC 3.2.1.-]
- man2b1 (118098336): lysosomal alpha-mannosidase [K12311; EC 3.2.1.24]
- gaa (118123894): lysosomal alpha-glucosidase [K12316; EC 3.2.1.20]
- gaa2 (118124416): lysosomal alpha-glucosidase isoform X1 [K12316; EC 3.2.1.20]
- asah1b (118116651): acid ceramidase [K12348; EC 3.5.1.23]
- smpd1 (118122112): sphingomyelin phosphodiesterase [K12350; EC 3.1.4.12]
- cln6b (118109320): ceroid-lipofuscinosis neuronal protein 6 [K12359]
- cln6a (118113544): ceroid-lipofuscinosis neuronal protein 6 [K12359]
- cln8 (118116759): ceroid-lipofuscinosis neuronal protein 8 [K12360]
- hexb (118125501): beta-hexosaminidase subunit beta isoform X1 [K12373; EC 3.2.1.52]
- sftpbb (118114988): surfactant protein Bb [K12382]
- psap (124854584): prosaposin isoform X1 [K12382]
- gm2a (118112605): ganglioside GM2 activator [K12383]
- 118125473: lysosome membrane protein 2 [K12384]
- scarb2c (118125747): lysosome membrane protein 2 [K12384]
- scarb2a (124852392): lysosome membrane protein 2 [K12384]
- npc1 (118117213): NPC intracellular cholesterol transporter 1 [K12385]
- ctns (118121478): cystinosin [K12386]
- laptm4a (118099581): lysosomal-associated transmembrane protein [K12387]
- 118113638: lysosomal-associated transmembrane protein [K12387]
- laptm4b (118124737): lysosomal-associated transmembrane protein [K12387]
- si:dkey-159a18.1 (118101550): sortilin [K12388]
- 118104446: sortilin [K12388]
- sort1b (118111326): sortilin [K12388]
- cln3 (118123827): battenin [K12389]
- cln5 (118119805): ceroid-lipofuscinosis neuronal protein 5 [K12390]
- ap1g1 (118114509): AP-1 complex subunit gamma-1 [K12391]
- ap1g2 (118117899): AP-1 complex subunit gamma-1 [K12391]
- ap1b1 (118114996): AP-1 complex subunit beta-1 [K12392]
- ap1m2 (118098131): AP-1 complex subunit mu [K12393]
- ap1m1 (118118150): AP-1 complex subunit mu [K12393]
- ap1m3 (118121391): AP-1 complex subunit mu [K12393]
- ap1s1 (118102562): AP-1 complex subunit sigma 1/2 [K12394]
- ap1s2 (118106059): AP-1 complex subunit sigma 1/2 [K12394]
- ap1s3b (118118322): AP-1 complex subunit sigma 1/2 [K12394]
- 118120891: AP-1 complex subunit sigma 1/2 [K12394]
- ap1s3a (118106731): AP-1 complex subunit sigma-3 [K12395]
- ap3d1 (118120861): AP-3 complex subunit delta [K12396]
- 118110117: AP-3 complex subunit beta [K12397]
- ap3b1a (118125909): AP-3 complex subunit beta [K12397]
- ap3m2 (118115508): AP-3 complex subunit mu [K12398]
- ap3m1 (118118986): AP-3 complex subunit mu [K12398]
- 118105013: AP-3 complex subunit sigma [K12399]
- ap3s1 (118115302): AP-3 complex subunit sigma [K12399]
- ap4e1 (118109456): AP-4 complex subunit epsilon-1 [K12400]
- ap4b1 (118110942): AP-4 complex subunit beta-1 [K12401]
- ap4m1 (118122143): AP-4 complex subunit mu-1 [K12402]
- ap4s1 (118116878): AP-4 complex subunit sigma-1 [K12403]
- 118121801: ADP-ribosylation factor-binding protein GGA3 isoform X1 [K12404]
- ctsa (118105350): lysosomal protective protein isoform X1 [K13289; EC 3.4.16.5]
- si:ch211-122f10.4 (118105939): cathepsin A-like [K13289; EC 3.4.16.5]
- 118116802: NPC intracellular cholesterol transporter 2 [K13443]
- sumf1 (118105041): formylglycine-generating enzyme [K13444; EC 1.8.3.7]
- tpcn2 (118109340): two pore calcium channel protein 2 [K14077]
- slc36a1 (118111812): proton-coupled amino acid transporter 1 [K14209]
- acp5b (118098786): tartrate-resistant acid phosphatase type 5b [K14379; EC 3.1.3.2]
- acp5a (118121049): tartrate-resistant acid phosphatase type 5a isoform X1 [K14379; EC 3.1.3.2]
- acp2 (118105844): lysosomal acid phosphatase [K14410; EC 3.1.3.2]
- slc15a4 (118114562): solute carrier family 15 member 4 [K14638]
- slc38a9 (118098067): sodium-coupled neutral amino acid transporter 9 [K14995]
- 118102788: equilibrative nucleoside transporter 2 [K15014]
- 118114938: equilibrative nucleoside transporter 1 isoform X1 [K15014]
- 118119429: equilibrative nucleoside transporter 1 [K15014]
- slc29a3 (124854585): equilibrative nucleoside transporter 3 [K15014]
- tfeb (118102956): transcription factor EB isoform X1 [K15590]
- akt1s1 (118123203): proline-rich AKT1 substrate 1 [K16184]
- rraga (118122394): Ras-related GTP-binding protein A/B [K16185]
- rragca (118113373): Ras-related GTP-binding protein C/D [K16186]
- lamtor5 (118110870): ragulator complex protein LAMTOR5 [K16344]
- bloc1s2 (118120667): biogenesis of lysosome-related organelles complex 1 subunit 2 isoform X1 [K16750]
- tpcn1 (118114890): two pore calcium channel protein 1 [K16896]
- 118106501: vacuolar protein sorting-associated protein 26A/B [K18466]
- vps26a (118106650): vacuolar protein sorting-associated protein 26A/B [K18466]
- vps26bl (118122073): vacuolar protein sorting-associated protein 26A/B [K18466]
- vps29 (118116645): vacuolar protein sorting-associated protein 29 [K18467]
- vps35 (118104938): vacuolar protein sorting-associated protein 35 [K18468]
- ap5b1 (118104986): AP-5 complex subunit beta-1 [K19022]
- ap5s1 (118116901): AP-5 complex subunit sigma-1 [K19024]
- ap5z1 (118124005): AP-5 complex subunit zeta-1 [K19025]
- spg11 (118109428): spatacsin [K19026]
- zfyve26 (118116940): zinc finger FYVE domain-containing protein 26 [K19027]
- 118122463: lipopolysaccharide-induced tumor necrosis factor-alpha factor [K19363]
- 118122912: uncharacterized protein LOC118122912 [K19363]
- vps13a (118114770): vacuolar protein sorting-associated protein 13A/C [K19525]
- vps13c (118125585): vacuolar protein sorting-associated protein 13A/C [K19525]
- snapin (118124500): SNARE-associated protein Snapin [K20002]
- vps11 (118122191): vacuolar protein sorting-associated protein 11 [K20179]
- vps16 (118103612): vacuolar protein sorting-associated protein 16 [K20180]
- vps18 (118099700): vacuolar protein sorting-associated protein 18 [K20181]
- vps33a (118114865): vacuolar protein sorting-associated protein 33A [K20182]
- vps39 (118116353): Vam6/Vps39-like protein vacuolar protein sorting-associated protein 39 [K20183]
- vps41 (118098699): vacuolar protein sorting-associated protein 41 [K20184]
- bloc1s1 (118105356): biogenesis of lysosome-related organelles complex 1 subunit 1 [K20185]
- bloc1s5 (118098895): biogenesis of lysosome-related organelles complex 1 subunit 5 [K20187]
- bloc1s6 (118112352): biogenesis of lysosome-related organelles complex 1 subunit 6 [K20188]
- 118114242: dysbindin [K20189]
- dtnbp1b (118125235): dysbindin [K20189]
- lamtor1 (118106115): ragulator complex protein LAMTOR1 [K20397]
- lamtor2 (118114230): ragulator complex protein LAMTOR2 [K20398]
- lamtor4 (118102008): ragulator complex protein LAMTOR4 [K20399]
- si:dkeyp-97e7.9 (118104586): DEP domain-containing mTOR-interacting protein [K20402]
- deptor (118113112): DEP domain-containing mTOR-interacting protein [K20402]
- tti1 (118110988): TELO2-interacting protein 1 homolog [K20403]
- osbpl7 (118100804): oxysterol-binding protein-related protein 3/6/7 [K20463]
- osbpl3b (118114337): oxysterol-binding protein-related protein 3/6/7 [K20463]
- osbpl6 (118120503): oxysterol-binding protein-related protein 3/6/7 [K20463]
- 118123777: oxysterol-binding protein-related protein 3/6/7 [K20463]
- 118125054: oxysterol-binding protein-related protein 3/6/7 [K20463]
- osbpl5 (118109532): oxysterol-binding protein-related protein 5 isoform X1 [K20464]
- kxd1 (118109950): KxDL motif-containing protein 1 [K20818]
- borcs5 (118110075): BLOC-1 related complex subunit 5 [K20819]
- borcs6 (118110983): BLOC-1 related complex subunit 6 [K20820]
- borcs7 (118119200): BLOC-1 related complex subunit 7 [K20821]
- borcs8 (124854768): BLOC-1 related complex subunit 8 [K20822]
- 118105348: natural resistance-associated macrophage protein 2 isoform X1 [K21398]
- 118111162: natural resistance-associated macrophage protein 2 [K21398]
- fig4a (118099228): phosphatidylinositol 3,5-bisphosphate 5-phosphatase [K22913; EC 3.1.3.-]
- plekhm1 (118100588): pleckstrin homology domain-containing family M member 1 [K23282]
- ostm1 (118099788): osteopetrosis-associated transmembrane protein 1 (chloride channel 7 beta subunit) [K23863]
- 118114528: rabconnectin-3a [K24155]
- dmxl2 (118122136): rabconnectin-3a [K24155]
- rogdi (118123681): protein rogdi [K24628]
- 118125435: rabconnectin-3b [K24738]
- tmem175 (118115520): endosomal/lysosomal potassium channel TMEM175 [K24915]
- ncoa7b (118099709): nuclear receptor coactivator 7 [K25442]
- si:ch211-15d5.11 (118116922): nuclear receptor coactivator 7 [K25442]
- lyset (118104016): lysosomal enzyme trafficking factor [K26747]
- gpr155b (118118703): lysosomal cholesterol signaling protein [K28455]
- gpr155a (118120365): lysosomal cholesterol signaling protein [K28455]
